MapMan bin: Solute transport > channels > mechanosensitive ion channel (Piezo)
Species: Marchantia polymorpha
Database: MapMan bin assignment (MapMan store resource 538)
Identifier: 24.3.17
Parent bin: Solute transport > channels

Genes assigned to this bin (1):
- mapoly0023s0171
